Organism: Caballeronia insecticola. Proteins placed by automatic annotation (unreviewed entries).

Member: lipid IVA 3-deoxy-D-manno-octulosonic acid transferase (EC 2.4.99.12). Genes: BRPE64_ACDS21360 (R4WSG4)
  lipid IVA (E. coli) + CMP-3-deoxy-beta-D-manno-octulosonate = alpha-Kdo-(2->6)-lipid IVA (E. coli) + CMP + H(+) [RHEA:28066]

Pathway: LPS core biosynthesis (bacterial outer membrane biogenesis) in Caballeronia insecticola.
